Calvin cycle in Aliishimia ponticola

Class: Carbohydrate biosynthesis. Proteins placed by automatic annotation (unreviewed entries).

Member: fructose-bisphosphate aldolase (EC 4.1.2.13). Genes: E4Z66_14325 (A0A4S4NDS3)
  beta-D-fructose 1,6-bisphosphate = D-glyceraldehyde 3-phosphate + dihydroxyacetone phosphate [RHEA:14729]
